L-glutamate biosynthesis via GLT pathway in Caenorhabditis tropicalis

Class: Amino-acid biosynthesis. Proteins placed by automatic annotation (unreviewed entries).

Sub-pathway: L-glutamate from 2-oxoglutarate and L-glutamine (NAD(+) route)
Step 1 of 1: glutamate synthase (NADH) (EC 1.4.1.14). Genes: A0A1I7U0M5
  2 L-glutamate + NAD(+) = L-glutamine + 2-oxoglutarate + NADH + H(+) [RHEA:13753]
